Lipid IV(A) biosynthesis in Capnocytophaga granulosa

Class: Glycolipid biosynthesis. Proteins placed by automatic annotation (unreviewed entries).

Sub-pathway: lipid IV(A) from (3R)-3-hydroxytetradecanoyl-[acyl-carrier-protein] and UDP-N-acetyl-alpha-D-glucosamine
Step 2 of 6: UDP-3-O-acyl-N-acetylglucosamine deacetylase (EC 3.5.1.108); 3-hydroxyacyl-[acyl-carrier-protein] dehydratase (EC 4.2.1.59). Genes: fabZ (SAMN05444420_101667, A0A1H2S5L8)
  a UDP-3-O-[(3R)-3-hydroxyacyl]-N-acetyl-alpha-D-glucosamine + H2O = a UDP-3-O-[(3R)-3-hydroxyacyl]-alpha-D-glucosamine + acetate [RHEA:67816]
  a (3R)-hydroxyacyl-[ACP] = a (2E)-enoyl-[ACP] + H2O [RHEA:13097]
Step 6 of 6: tetraacyldisaccharide 4'-kinase (EC 2.7.1.130). Genes: lpxK (SAMN05444420_1028, A0A1H2SWK7)
  a lipid A disaccharide + ATP = a lipid IVA + ADP + H(+) [RHEA:67840]
